One subsystem of EMBL GEMs Clostridium paradoxum JW YL 7 DSM 7308, a genome-scale metabolic model of Clostridium paradoxum JW YL 7 DSM 7308: 22 reactions and 21 genes.
The model file names no subsystems; reactions are grouped by the subsystem or pathway that their identifiers have in BiGG, VMH, KEGG or MetaCyc, so a group may be only a fragment of its pathway.

- L-Aspartate + GTP + IMP -> N6-(1,2-Dicarboxyethyl)-AMP + GDP + 2 H+ + Phosphate in the cytosol. Adenylosuccinate synthase (EC 6.3.4.4), encoded by WP_066072066.1.
- N6-(1,2-Dicarboxyethyl)-AMP <-> AMP + Fumarate in the cytosol. Adenylsuccinate lyase (EC 4.3.2.2), encoded by WP_066069694.1.
- (S)-2-[5-Amino-1-(5-phospho-D-ribosyl)imidazole-4-carboxamido]succinate <-> 5-Amino-1-(5-Phospho-D-ribosyl)imidazole-4-carboxamide + Fumarate in the cytosol. Adenylosuccinate lyase (EC 4.3.2.2), encoded by WP_066069694.1.
- 10-Formyltetrahydrofolate + 5-Amino-1-(5-Phospho-D-ribosyl)imidazole-4-carboxamide <-> 5-Formamido-1-(5-phospho-D-ribosyl)imidazole-4-carboxamide + 5,6,7,8-Tetrahydrofolate in the cytosol. Phosphoribosylaminoimidazolecarboxamide formyltransferase (EC 2.1.2.3), encoded by WP_066067741.1.
- H2O + IMP <-> 5-Formamido-1-(5-phospho-D-ribosyl)imidazole-4-carboxamide in the cytosol. IMP cyclohydrolase (EC 3.5.4.10), encoded by WP_066067741.1.
- 10-Formyltetrahydrofolate + N1-(5-Phospho-D-ribosyl)glycinamide <-> N2-Formyl-N1-(5-phospho-D-ribosyl)glycinamide + H+ + 5,6,7,8-Tetrahydrofolate in the cytosol. Phosphoribosylglycinamide formyltransferase (EC 2.1.2.2), encoded by WP_066067738.1.
- ATP + N2-Formyl-N1-(5-phospho-D-ribosyl)glycinamide + L-Glutamine + H2O -> ADP + 2-(Formamido)-N1-(5-phospho-D-ribosyl)acetamidine + L-Glutamate + H+ + Phosphate in the cytosol. Phosphoribosylformylglycinamidine synthase (EC 6.3.5.3), encoded by WP_066067746.1.
- ATP + 2-(Formamido)-N1-(5-phospho-D-ribosyl)acetamidine -> ADP + 5-amino-1-(5-phospho-D-ribosyl)imidazole + 2 H+ + Phosphate in the cytosol. Phosphoribosylaminoimidazole synthase (EC 6.3.3.1), encoded by WP_066067735.1.
- 5-amino-1-(5-phospho-D-ribosyl)imidazole + ATP + Bicarbonate -> 5-phosphoribosyl-5-carboxyaminoimidazole + ADP + H+ + Phosphate in the cytosol. Phosphoribosylaminoimidazole carboxylase (EC 6.3.4.18), encoded by WP_066067715.1.
- 5-amino-1-(5-phospho-D-ribosyl)imidazole-4-carboxylate <-> 5-phosphoribosyl-5-carboxyaminoimidazole in the cytosol. Phosphoribosylaminoimidazole carboxylase (mutase rxn) (EC 5.4.99.18), encoded by WP_066067715.1.
- L-Aspartate + Carbamoyl phosphate -> N-Carbamoyl-L-aspartate + H+ + Phosphate in the cytosol. Aspartate carbamoyltransferase (EC 2.1.3.2), no gene assigned.
- (S)-Dihydroorotate + H2O <-> N-Carbamoyl-L-aspartate + H+ in the cytosol. Dihydroorotase (EC 3.5.2.3), encoded by WP_066067670.1.
- ATP + L-Glutamine + H2O + UTP -> ADP + CTP + L-Glutamate + 2 H+ + Phosphate in the cytosol. CTP synthase (glutamine) (EC 6.3.4.2), encoded by WP_066071681.1.
- (S)-Dihydroorotate + Menaquinone 8 -> Menaquinol 8 + Orotate in the cytosol. Dihydroorotic acid (menaquinone-8), encoded by WP_066067676.1 and WP_066067679.1.
- Orotidine 5'-phosphate + Diphosphate <-> Orotate + 5-Phospho-alpha-D-ribose 1-diphosphate in the cytosol. Orotate phosphoribosyltransferase (EC 2.4.2.10), encoded by WP_066067681.1.
- L-Glutamine + H2O + 5-Phospho-alpha-D-ribose 1-diphosphate -> L-Glutamate + Diphosphate + 5-Phospho-beta-D-ribosylamine in the cytosol. Glutamine phosphoribosyldiphosphate amidotransferase (EC 2.4.2.14), no gene assigned.
- ATP + Glycine + 5-Phospho-beta-D-ribosylamine <-> ADP + N1-(5-Phospho-D-ribosyl)glycinamide + H+ + Phosphate in the cytosol. Phosphoribosylglycinamide synthase (EC 6.3.4.13), encoded by WP_066067743.1.
- H2O + IMP + Nicotinamide adenine dinucleotide -> H+ + Nicotinamide adenine dinucleotide - reduced + Xanthosine 5'-phosphate in the cytosol. IMP dehydrogenase (EC 1.1.1.205), encoded by WP_066067727.1 or WP_066068180.1 or WP_066069320.1.
- ATP + L-Glutamine + H2O + Xanthosine 5'-phosphate -> AMP + L-Glutamate + GMP + 2 H+ + Diphosphate in the cytosol. GMP synthase (EC 6.3.5.2), encoded by WP_066067730.1 or WP_066071434.1.
- DATP + GMP <-> DADP + GDP in the cytosol. Guanylate kinase  GMPdATP (EC 2.7.4.8), encoded by WP_066069051.1.
- H+ + Orotidine 5'-phosphate -> CO2 + UMP in the cytosol. Orotidine-5'-phosphate decarboxylase (EC 4.1.1.23), encoded by WP_066067673.1.
- 5-amino-1-(5-phospho-D-ribosyl)imidazole-4-carboxylate + L-Aspartate + ATP -> (S)-2-[5-Amino-1-(5-phospho-D-ribosyl)imidazole-4-carboxamido]succinate + ADP + H+ + Phosphate in the cytosol. Phosphoribosylaminoimidazolesuccinocarboxamide synthase (EC 6.3.2.6), encoded by WP_066067733.1.

Subsystem: Purine and Pyrimidine Biosynthesis